Organism: Sporothrix schenckii ATCC 58251. Proteins placed by automatic annotation (unreviewed entries).

Sub-pathway: dehydro-D-arabinono-1,4-lactone from D-arabinose
Step 2 of 2: D-arabinono-1,4-lactone oxidase (EC 1.1.3.37). Genes: HMPREF1624_04727 (U7PYI1)
  D-arabinono-1,4-lactone + O2 = dehydro-D-arabinono-1,4-lactone + H2O2 + H(+) [RHEA:23756]

Not placed at a step:
Other members. Genes: HMPREF1624_01614 (U7Q8B2)

Pathway: D-erythroascorbate biosynthesis (cofactor biosynthesis) in Sporothrix schenckii ATCC 58251.
